A KEGG organism pathway
Organism: Coccidioides posadasii (Eukaryotes > Fungi > Ascomycetes > Eurotiomycetes)
Genes are placed on KEGG's reference pathway by orthology. The organism may not use every step.

Interactions and regulation (reference wiring, genes placed by orthology):
Key: -> activation, -| inhibition, => induced expression, =| repressed expression, --- binding, -+- dissociation, ..> indirect effect, -/- lost interaction, ... state change.
CPC735_051660 [HGS] --- CPC735_060110 [TSG101]
CPC735_013370 [RAN] --- CPC735_035360 [XPO1]

Genes:
CPC735_054700: peptidyl-prolyl cis-trans isomerase ssp-1, putative [K09578; EC 5.2.1.8]
CPC735_018120: SNF5 / SMARCB1 / INI1 family protein [K11648]
CPC735_021870: Importin-beta N-terminal domain containing protein [K15436]
CPC735_056630: histone acetyltransferase GCN5, putative [K06062; EC 2.3.1.48]
CPC735_056670: hypothetical protein [K15183]
CPC735_063580: KOW motif containing protein [K15172]
CPC735_035360: Exportin 1, putative [K14290]
CPC735_013370: GTP-binding nuclear protein spi1, putative [K07936]
CPC735_051660: VHS domain containing protein [K12182]
CPC735_060110: hypothetical protein [K12183]
CPC735_034790: SNF7 family protein [K12195]
CPC735_003980: SNF7 family protein [K12194]
CPC735_002480: PalA protein, putative [K12200]
CPC735_046220: Vacuolar protein sorting-associated protein VPS4, putative [K12196]

The pathway described above: Viral life cycle - HIV-1 - Coccidioides posadasii
KEGG pathway cpw03250
Class: Genetic Information Processing > Information processing in viruses
